Pathway: Nucleotide excision repair - Oscillibacter valericigenes
KEGG pathway ova03420
Organism: Oscillibacter valericigenes (Prokaryotes > Bacteria > Clostridia > Oscillibacter)
The steps and any description are KEGG's general ones. This genome's genes are matched to them by orthology.
Class: Genetic Information Processing > Replication and repair

Nucleotide excision repair (NER) is a mechanism to recognize and repair bulky DNA damage caused by compounds, environmental carcinogens, and exposure to UV-light. In humans hereditary defects in the NER pathway are linked to at least three diseases: xeroderma pigmentosum (XP), Cockayne syndrome (CS), and trichothiodystrophy (TTD). The repair of damaged DNA involves at least 30 polypeptides within two different sub-pathways of NER known as transcription-coupled repair (TCR-NER) and global genome repair (GGR-NER). TCR refers to the expedited repair of lesions located in the actively transcribed strand of genes by RNA polymerase II (RNAP II). In GGR-NER the first step of damage recognition involves XPC-hHR23B complex together with XPE complex (in prokaryotes, uvrAB complex). The following steps of GGR-NER and TCR-NER are similar.

Genes
  mfd (OBV_02930): transcription-repair coupling factor [K03723; EC 5.6.2.4]
  uvrA (OBV_06260): UvrABC system protein [K03701]
  OBV_44500: putative UvrABC system protein [K03701]
  uvrB (OBV_06200): UvrABC system protein [K03702]
  uvrC (OBV_42100): UvrABC system protein [K03703]
